Pathway: Sulfur metabolism - Ralstonia nicotianae
KEGG pathway rnc00920
Organism: Ralstonia nicotianae (Prokaryotes > Bacteria > Betaproteobacteria > Ralstonia)
Derived from the reference map by orthology, which does not show that the pathway is active here.
Class: Metabolism > Energy metabolism

[Cysteine biosynthesis, serine => cysteine (module M00021, complete in this genome)]
Step 1: L-Serine => O-Acetyl-L-serine. L-Serine + Acetyl-CoA <=> O-Acetyl-L-serine + CoA (R00586, EC 2.3.1.30). Catalysed by serine O-acetyltransferase: GO999_21095, cysE (GO999_10645).
Step 2: O-Acetyl-L-serine + Hydrogen sulfide => L-Cysteine. O-Acetyl-L-serine + Hydrogen sulfide <=> L-Cysteine + Acetate (R00897, EC 2.5.1.47). Catalysed by cysteine synthase: GO999_23355.

[Assimilatory sulfate reduction, sulfate => H2S (module M00176, partly present)]
Step 1: Sulfate <=> Adenylyl sulfate. ATP + Sulfate <=> Diphosphate + Adenylyl sulfate (R00529, EC 2.7.7.4). Catalysed by sulfate adenylyltransferase subunit 1: GO999_04825; sulfate adenylyltransferase subunit 2: cysD (GO999_04820).
Step 2: Adenylyl sulfate => 3'-Phosphoadenylyl sulfate. ATP + Adenylyl sulfate <=> ADP + 3'-Phosphoadenylyl sulfate (R00509, EC 2.7.1.25). Catalysed by adenylylsulfate kinase: cysC (GO999_22840), cysC (GO999_01050).
Step 3: 3'-Phosphoadenylyl sulfate => Sulfite. Thioredoxin + 3'-Phosphoadenylyl sulfate <=> Thioredoxin disulfide + Sulfite + Adenosine 3',5'-bisphosphate (R02021, EC 1.8.4.8). Catalysed by phosphoadenosine phosphosulfate reductase: GO999_04815.
Step 4: Sulfite <=> Hydrogen sulfide. Hydrogen sulfide + 3 NADP+ + 3 H2O <=> Sulfite + 3 NADPH + 3 H+ (R00858, EC 1.8.1.2). Catalysed by sulfite reductase (NADPH) hemoprotein beta-component: GO999_04805, GO999_08915.

[Dimethylsulfoniopropionate (DMSP) degradation, demethylation pathway, DMSP => methanethiol (module M00990, partly present)]
Step 1: S,S-Dimethyl-beta-propiothetin => 3-(Methylthio)propanoate. Reaction R10333. No gene is listed for this step.
Step 2: 3-(Methylthio)propanoate => 3-(Methylthio)propanoyl-CoA. ATP + 3-(Methylthio)propanoate + CoA <=> AMP + Diphosphate + 3-(Methylthio)propanoyl-CoA (R10820, EC 6.2.1.44). Catalysed by 3-(methylthio)propionyl---CoA ligase: GO999_08380.
Step 3: 3-(Methylthio)propanoyl-CoA => 3-(Methylthio)acryloyl-CoA. 3-(Methylthio)propanoyl-CoA + Acceptor <=> 3-(Methylthio)acryloyl-CoA + Reduced acceptor (R11130, EC 1.3.99.41). Catalysed by 3-(methylsulfanyl)propanoyl-CoA dehydrogenase: GO999_14300, GO999_11785.
Step 4: 3-(Methylthio)acryloyl-CoA => Methanethiol + Acetaldehyde. Reaction R10936. No gene is listed for this step.

[Further reactions]
* Thiosulfate => Sulfate. Thiosulfate + 5 H2O + 8 Ferricytochrome c <=> 2 Sulfate + 8 Ferrocytochrome c + 10 H+ (R10151). Catalysed by L-cysteine S-thiosulfotransferase: soxA (GO999_00985); L-cysteine S-thiosulfotransferase: soxX (GO999_00990); S-sulfosulfanyl-L-cysteine sulfohydrolase: soxB (GO999_01000); sulfur-oxidizing protein SoxY: soxY (GO999_00970); sulfur-oxidizing protein SoxZ: soxZ (GO999_00975).
* Hydrogen sulfide => Sulfur. Hydrogen sulfide + 2 Ferricytochrome c <=> Sulfur + 2 Ferrocytochrome c + 2 H+ (R09499, EC 1.8.2.3). Catalysed by sulfide dehydrogenase [flavocytochrome c] flavoprotein chain: GO999_00955; cytochrome subunit of sulfide dehydrogenase: GO999_00950.
* Sulfite => Sulfate. Sulfite + H2O + 2 Ferricytochrome c <=> Sulfate + 2 Ferrocytochrome c + 2 H+ (R00528, EC 1.8.2.1). Catalysed by sulfite dehydrogenase (cytochrome) subunit A: GO999_12510.
* O-Succinyl-L-homoserine + Hydrogen sulfide => Succinate + L-Homocysteine. O-Succinyl-L-homoserine + Hydrogen sulfide <=> L-Homocysteine + Succinate (R01288, EC 2.5.1.48). Catalysed by cystathionine gamma-synthase: GO999_17935.
* Hydrogen sulfide => Polysulfide. n Hydrogen sulfide + n Quinone <=> Polysulfide + n Hydroquinone (R10152, EC 1.8.5.4). Catalysed by sulfide:quinone oxidoreductase: GO999_07480.
* Thiosulfate => Sulfite. Thiosulfate + Cyanide ion <=> Sulfite + Thiocyanate (R01931, EC 2.8.1.1). Catalysed by thiosulfate/3-mercaptopyruvate sulfurtransferase: GO999_05735.
* L-Homoserine => O-Succinyl-L-homoserine. Succinyl-CoA + L-Homoserine <=> CoA + O-Succinyl-L-homoserine (R01777, EC 2.3.1.46). Catalysed by homoserine O-acetyltransferase/O-succinyltransferase: GO999_16570.
* Alkanesulfonate => Sulfite. Alkanesulfonate + Reduced FMN + Oxygen <=> Aldehyde + FMN + Sulfite + H2O (R07210, EC 1.14.14.5). Catalysed by FMN reductase: ssuE (GO999_09680); alkanesulfonate monooxygenase: ssuD (GO999_09670).
* Methanesulfonic acid => Sulfite. Methanesulfonic acid + Reduced FMN + Oxygen <=> FMN + Sulfite + H2O + Formaldehyde (R10206, EC 1.14.14.34, 1.14.14.5). Catalysed by FMN reductase: ssuE; alkanesulfonate monooxygenase: ssuD.

[Other genes on the map]
* GO999_09685: sulfate ABC transporter substrate-binding protein [K23163]
* cysT (GO999_09640): sulfate ABC transporter permease subunit CysT [K02046]
* cysW (GO999_09635): sulfate ABC transporter permease subunit CysW [K02047]
* cysA (GO999_09630): sulfate ABC transporter ATP-binding protein [K02045; EC 7.3.2.3]
* GO999_21440: ABC transporter substrate-binding protein [K15553]
* GO999_20820: aliphatic sulfonate ABC transporter substrate-binding protein [K15553]
* GO999_00300: PhnD/SsuA/transferrin family substrate-binding protein [K15553]
* GO999_09675: aliphatic sulfonate ABC transporter substrate-binding protein [K15553]
* GO999_10430: PhnD/SsuA/transferrin family substrate-binding protein [K15553]
* GO999_21435: ABC transporter permease subunit [K15554]
* ssuC (GO999_09665): aliphatic sulfonate ABC transporter permease SsuC [K15554]
* GO999_10420: ABC transporter permease subunit [K15554]
* GO999_21430: ATP-binding cassette domain-containing protein [K15555; EC 7.6.2.14]
* GO999_09660: ATP-binding cassette domain-containing protein [K15555; EC 7.6.2.14]
* GO999_10425: ATP-binding cassette domain-containing protein [K15555; EC 7.6.2.14]

[Modules complete in this genome]
* Cysteine biosynthesis, serine => cysteine (M00021)
* Sulfur oxidation, SOX system, thiosulfate => sulfate (M00595)
* Sulfide oxidation, sulfide => sulfur (M00985)
